A KEGG organism pathway
Organism: Chitinophaga pollutisoli (Prokaryotes > Bacteria > Bacteroidota > Chitinophaga)
The steps and any description are KEGG's general ones. This genome's genes are matched to them by orthology.
Only part of this genome's gene assignments is listed here.

[Reaction sequence 1 (genes listed for only part of it)]
1) 5-Phospho-alpha-D-ribose 1-diphosphate + L-Glutamine => 5-Phosphoribosylamine. Reaction R01072.
2) 5-Phosphoribosylamine => 5'-Phosphoribosylglycinamide. ATP + 5-Phosphoribosylamine + Glycine <=> ADP + Orthophosphate + 5'-Phosphoribosylglycinamide (R04144, EC 6.3.4.13). Catalysed by phosphoribosylamine---glycine ligase: purD (WJU16_15655).
3) 5'-Phosphoribosylglycinamide => 5'-Phosphoribosyl-N-formylglycinamide. 10-Formyltetrahydrofolate + 5'-Phosphoribosylglycinamide <=> Tetrahydrofolate + 5'-Phosphoribosyl-N-formylglycinamide (R04325, EC 2.1.2.2). Catalysed by phosphoribosylglycinamide formyltransferase 1: purN (WJU16_11995).
4) 5'-Phosphoribosyl-N-formylglycinamide => 2-(Formamido)-N1-(5'-phosphoribosyl)acetamidine. ATP + 5'-Phosphoribosyl-N-formylglycinamide + L-Glutamine + H2O <=> ADP + Orthophosphate + 2-(Formamido)-N1-(5'-phosphoribosyl)acetamidine + L-Glutamate (R04463, EC 6.3.5.3). Catalysed by phosphoribosylformylglycinamidine synthase subunit PurS: purS (WJU16_17470); phosphoribosylformylglycinamidine synthase subunit PurQ / glutaminase: purQ (WJU16_16175); phosphoribosylformylglycinamidine synthase subunit PurL: purL (WJU16_18670).
5) 2-(Formamido)-N1-(5'-phosphoribosyl)acetamidine => Aminoimidazole ribotide. Reaction R04208.
6) Aminoimidazole ribotide => 5-Carboxyamino-1-(5-phospho-D-ribosyl)imidazole. Reaction R07404.
7) 5-Carboxyamino-1-(5-phospho-D-ribosyl)imidazole <=> 1-(5-Phospho-D-ribosyl)-5-amino-4-imidazolecarboxylate (R07405, EC 5.4.99.18). Catalysed by 5-(carboxyamino)imidazole ribonucleotide mutase: purE (WJU16_02535).
8) 1-(5-Phospho-D-ribosyl)-5-amino-4-imidazolecarboxylate <=> 1-(5'-Phosphoribosyl)-5-amino-4-(N-succinocarboxamide)-imidazole. Reaction R04591.
9) 1-(5'-Phosphoribosyl)-5-amino-4-(N-succinocarboxamide)-imidazole <=> 1-(5'-Phosphoribosyl)-5-amino-4-imidazolecarboxamide. 1-(5'-Phosphoribosyl)-5-amino-4-(N-succinocarboxamide)-imidazole <=> Fumarate + 1-(5'-Phosphoribosyl)-5-amino-4-imidazolecarboxamide (R04559, EC 4.3.2.2). Catalysed by adenylosuccinate lyase: purB (WJU16_24835).
10) 1-(5'-Phosphoribosyl)-5-amino-4-imidazolecarboxamide => 1-(5'-Phosphoribosyl)-5-formamido-4-imidazolecarboxamide. 10-Formyltetrahydrofolate + 1-(5'-Phosphoribosyl)-5-amino-4-imidazolecarboxamide <=> Tetrahydrofolate + 1-(5'-Phosphoribosyl)-5-formamido-4-imidazolecarboxamide (R04560, EC 2.1.2.3). Catalysed by phosphoribosylaminoimidazolecarboxamide formyltransferase / IMP cyclohydrolase: purH (WJU16_14415).
11) 1-(5'-Phosphoribosyl)-5-formamido-4-imidazolecarboxamide <=> IMP. IMP + H2O <=> 1-(5'-Phosphoribosyl)-5-formamido-4-imidazolecarboxamide (R01127, EC 3.5.4.10). Catalysed by phosphoribosylaminoimidazolecarboxamide formyltransferase / IMP cyclohydrolase: purH.

[Reaction sequence 2 (genes listed for only part of it)]
1) IMP => Xanthosine 5'-phosphate. IMP + NAD+ + H2O <=> Xanthosine 5'-phosphate + NADH + H+ (R01130, EC 1.1.1.205). Catalysed by IMP dehydrogenase: guaB (WJU16_17415).
2) Xanthosine 5'-phosphate => GMP. ATP + Xanthosine 5'-phosphate + Ammonia <=> AMP + Diphosphate + GMP (R01230, EC 6.3.5.2). Catalysed by GMP synthase (glutamine-hydrolysing): guaA (WJU16_08970). Alternatively: ATP + Xanthosine 5'-phosphate + L-Glutamine + H2O <=> AMP + Diphosphate + GMP + L-Glutamate (R01231, EC 6.3.5.2). Catalysed by GMP synthase (glutamine-hydrolysing): guaA.
3) GMP <=> GDP. ATP + GMP <=> ADP + GDP (R00332, EC 2.7.4.8). Catalysed by guanylate kinase: gmk (WJU16_11670).
4) GDP <=> GTP. Reaction R00330.

[Reaction sequence 3 (genes listed for only part of it)]
1) GMP => Guanosine. GMP + H2O <=> Guanosine + Orthophosphate (R01227, EC 3.1.3.5). Catalysed by 5'/3'-nucleotidase: surE (WJU16_09745).
2) Guanosine <=> Guanine. Reaction R02147.
3) Guanine => Xanthine. Guanine + H2O <=> Xanthine + Ammonia (R01676, EC 3.5.4.3). Catalysed by guanine deaminase: WJU16_02580.
4) Xanthine => Urate. Reaction R02103 or R02107.

[Further reactions]
- IMP => Inosine. IMP + H2O <=> Inosine + Orthophosphate (R01126, EC 3.1.3.5). Catalysed by 5'/3'-nucleotidase: surE.
- AMP => Adenosine. AMP + H2O <=> Adenosine + Orthophosphate (R00183, EC 3.1.3.5). Catalysed by 5'/3'-nucleotidase: surE.
- N6-(1,2-Dicarboxyethyl)-AMP => AMP. N6-(1,2-Dicarboxyethyl)-AMP <=> Fumarate + AMP (R01083, EC 4.3.2.2). Catalysed by adenylosuccinate lyase: purB.
- Adenine => Hypoxanthine. Adenine + H2O <=> Hypoxanthine + Ammonia (R01244, EC 3.5.4.2). Catalysed by adenine deaminase: ade (WJU16_10660).
- Hypoxanthine => IMP. IMP + Diphosphate <=> Hypoxanthine + 5-Phospho-alpha-D-ribose 1-diphosphate (R01132, EC 2.4.2.8). Catalysed by hypoxanthine phosphoribosyltransferase: hpt (WJU16_17710).
- dAMP <=> Deoxyadenosine. dAMP + H2O <=> Deoxyadenosine + Orthophosphate (R02088, EC 3.1.3.5). Catalysed by 5'/3'-nucleotidase: surE.
- Xanthine => Xanthosine 5'-phosphate. Xanthosine 5'-phosphate + Diphosphate <=> Xanthine + 5-Phospho-alpha-D-ribose 1-diphosphate (R02142, EC 2.4.2.8). Catalysed by hypoxanthine phosphoribosyltransferase: hpt.
- Xanthosine 5'-phosphate => Xanthosine. Xanthosine 5'-phosphate + H2O <=> Xanthosine + Orthophosphate (R02719, EC 3.1.3.5). Catalysed by 5'/3'-nucleotidase: surE.
- Guanine => GMP. GMP + Diphosphate <=> Guanine + 5-Phospho-alpha-D-ribose 1-diphosphate (R01229, EC 2.4.2.8). Catalysed by hypoxanthine phosphoribosyltransferase: hpt.
- dGTP => dGMP. dGTP + H2O <=> dGMP + Diphosphate (R01855, EC 3.6.1.-). Catalysed by XTP/dITP diphosphohydrolase: rdgB (WJU16_18260).
- dGMP <=> Deoxyguanosine. dGMP + H2O <=> Deoxyguanosine + Orthophosphate (R01968, EC 3.1.3.5). Catalysed by 5'/3'-nucleotidase: surE.
- dGMP <=> dGDP. ATP + dGMP <=> ADP + dGDP (R02090, EC 2.7.4.8). Catalysed by guanylate kinase: gmk.
- N6-Succino-2-amino-2'-deoxyadenylate => dZMP. N6-Succino-2-amino-2'-deoxyadenylate <=> dZMP + Fumarate (R12851, EC 4.3.2.2). Catalysed by adenylosuccinate lyase: purB.
- dZMP => dZDP. dZMP + ATP <=> dZDP + ADP (R12852, EC 2.7.4.8). Catalysed by guanylate kinase: gmk.
- ITP => IMP. ITP + H2O <=> IMP + Diphosphate (R00720, EC 3.6.1.66). Catalysed by XTP/dITP diphosphohydrolase: rdgB.
- XTP => Xanthosine 5'-phosphate. XTP + H2O <=> Xanthosine 5'-phosphate + Diphosphate (R02720, EC 3.6.1.66). Catalysed by XTP/dITP diphosphohydrolase: rdgB.
- dITP => 2'-Deoxyinosine 5'-phosphate. dITP + H2O <=> 2'-Deoxyinosine 5'-phosphate + Diphosphate (R03531, EC 3.6.1.66). Catalysed by XTP/dITP diphosphohydrolase: rdgB.
- 3'-AMP => Adenosine. 3'-AMP + H2O <=> Adenosine + Orthophosphate (R01562, EC 3.1.3.6). Catalysed by 5'/3'-nucleotidase: surE.
- Guanosine 3'-phosphate => Guanosine. Guanosine 3'-phosphate + H2O <=> Guanosine + Orthophosphate (R02148, EC 3.1.3.6). Catalysed by 5'/3'-nucleotidase: surE.
- Sulfate => Adenylyl sulfate. ATP + Sulfate <=> Diphosphate + Adenylyl sulfate (R00529, EC 2.7.7.4). Catalysed by sulfate adenylyltransferase subunit 1: WJU16_06815; sulfate adenylyltransferase subunit 2: cysD (WJU16_06810).

The pathway described above: Purine metabolism - Chitinophaga pollutisoli
KEGG pathway cpol00230
Class: Metabolism > Nucleotide metabolism

[Modules complete in this genome]
- Adenine ribonucleotide biosynthesis, IMP => ADP,ATP (M00049)
